UMP biosynthesis via salvage pathway in Flexivirga oryzae

Class: Pyrimidine metabolism. Proteins placed by automatic annotation (unreviewed entries).

Sub-pathway: UMP from uracil
Step 1 of 1: uracil phosphoribosyltransferase (EC 2.4.2.9). Genes: upp (FHU39_004102, A0A839NEK8)
  UMP + diphosphate = 5-phospho-alpha-D-ribose 1-diphosphate + uracil [RHEA:13017]
